Organism: Natrialba asiatica DSM 12278. Proteins placed by automatic annotation (unreviewed entries).

Member: 7,8-didemethyl-8-hydroxy-5-deazariboflavin synthase (EC 4.3.1.32). Genes: cofG (C481_15215, M0AMR2)
  5-amino-5-(4-hydroxybenzyl)-6-(D-ribitylimino)-5,6-dihydrouracil + S-adenosyl-L-methionine = 7,8-didemethyl-8-hydroxy-5-deazariboflavin + 5'-deoxyadenosine + L-methionine + NH4(+) + H(+) [RHEA:55204]

Pathway: coenzyme F0 biosynthesis (cofactor biosynthesis) in Natrialba asiatica DSM 12278.
